Pathway: IL-17 signaling pathway - Bos indicus (zebu cattle)
KEGG pathway biu04657
Organism: Bos indicus (zebu cattle) (Eukaryotes > Animals > Mammals > Artiodactyla)
The steps and any description are KEGG's general ones. This genome's genes are matched to them by orthology.
Class: Organismal Systems > Immune system

## Interactions and regulation (reference wiring, genes placed by orthology)
* IL25 activates the complex of IL17RA + IL17RB.
* The complex of IL17RA + IL17RB activates TRADD and the complex of TRAF6 + TRAF3IP2.
* TRADD activates FADD.
* FADD activates CASP3/CASP8.
* The complex of TRAF6 + TRAF3IP2 indirectly activates NFKB1/RELA and FOS group (FOS, FOSB, JUN, JUND, FOSL1).
* FOS group induces expression of IL4, IL5, IL13, CCL17 and 109574578 [CCL11].
* NFKB1/RELA induces expression of IL4, IL5, IL13, CCL17 and 109574578 [CCL11].
* TRAF3IP2 activates IL17A and IL17RA.
* IL17A activates the complex of IL17RA + IL17RC.
* The complex of IL17RA + IL17RC indirectly activates MAPK1/MAPK3.
* The complex of IL17RA + IL17RC binds TRAF3IP2.
* TRAF3IP2 activates the complex of TRAF5 + TRAF2.
* TRAF3IP2 activates TRAF6 by ubiquitination.
* TRAF6 activates the complex of MAP3K7 + TAB2.
* TRAF6 indirectly activates MAPK14 group (MAPK14, MAPK13, MAPK8, MAPK10, MAPK9, MAPK1, MAPK3, MAPK7, MAPK15).
* The complex of MAP3K7 + TAB2 activates the complex of IKBKB + CHUK by phosphorylation.
* The complex of IKBKB + CHUK phosphorylates NFKBIA.
* MAPK14 group activates FOS group.
* FOS group induces expression of 109560573 [CXCL1_2_3]/109560578 [CXCL1_2_3]/109560579 [CXCL1_2_3], 109560172 [CXCL5_6], CXCL8/109560575 [IL8], CXCL10, 109574464 [CCL2], CCL20, IL6, TNF, PTGS2, CSF3, CSF2, 109554668 [S100A7]/109556734 [S100A7]/109556991 [S100A7], S100A8, S100A9, LCN2, 109569224 [MMP1]/109569225 [MMP1], 109569248 [MMP3], MMP9 and MMP13.
* The complex of TRAF5 + TRAF2 activates ELAVL1.
* The complex of TRAF5 + TRAF2 inhibits SRSF1.
* TRAF3 inhibits the complex of IL17RA + IL17RC.
* The complex of TNFAIP3 + ANAPC5 inhibits TRAF6.
* The complex of TNFAIP3 + ANAPC5 binds the complex of IL17RA + IL17RC.
* TBK1 inhibits TRAF3IP2 by phosphorylation.
* NFKB1/RELA induces expression of 109560573 [CXCL1_2_3]/109560578 [CXCL1_2_3]/109560579 [CXCL1_2_3], 109560172 [CXCL5_6], CXCL8/109560575 [IL8], CXCL10, 109574464 [CCL2], CCL20, IL6, TNF, PTGS2, CSF3, CSF2, 109554668 [S100A7]/109556734 [S100A7]/109556991 [S100A7], S100A8, S100A9, LCN2, 109569224 [MMP1]/109569225 [MMP1], 109569248 [MMP3], MMP9 and MMP13.
* NFKB1/RELA dissociates from NFKBIA.
* IL17F activates the complex of IL17RA + IL17RC.
* TRAF4/109573194 [TRAF4] inhibits TRAF3IP2.
* IKBKE activates TRAF3IP2 by phosphorylation.
* USP25 inhibits TRAF6 and the complex of TRAF5 + TRAF2.
* The complex of IL17RA + IL17RE activates the complex of TRAF6 + TRAF3IP2.
* The complex of TRAF6 + TRAF3IP2 indirectly activates NFKB1/RELA and FOS group.
* FOS group induces expression of IL1B and IFNG.
* NFKB1/RELA induces expression of IL1B and IFNG.
* IL17B activates IL17RB.
* IL17RB activates the complex of TRAF6 + TRAF3IP2.
* The complex of TRAF6 + TRAF3IP2 indirectly activates NFKB1/RELA and FOS group.

## Genes
* 109569224: interstitial collagenase [K01388; EC 3.4.24.7]
* 109569225: interstitial collagenase-like [K01388; EC 3.4.24.7]
* 109569248: stromelysin-1-like [K01394; EC 3.4.24.17]
* MMP9 (109567506): matrix metalloproteinase-9 [K01403; EC 3.4.24.35]
* CASP3 (109553316): caspase-3 [K02187; EC 3.4.22.56]
* FADD (109554562): FAS-associated death domain protein [K02373]
* NFKB1 (109560296): LOW QUALITY PROTEIN: nuclear factor NF-kappa-B p105 subunit [K02580]
* TNF (109577428): tumor necrosis factor [K03156]
* TRADD (109572519): tumor necrosis factor receptor type 1-associated DEATH domain protein isoform X1 [K03171]
* TRAF2 (109566626): TNF receptor-associated factor 2 [K03173; EC 2.3.2.27]
* TRAF3 (109575564): TNF receptor-associated factor 3 isoform X1 [K03174]
* TRAF6 (109565970): LOW QUALITY PROTEIN: TNF receptor-associated factor 6-like [K03175; EC 2.3.2.27]
* ANAPC5 (109571359): anaphase-promoting complex subunit 5 isoform X1 [K03352]
* HSP90AA1 (109575457): heat shock protein HSP 90-alpha [K04079]
* HSP90AB1 (109577125): heat shock protein HSP 90-beta [K04079]
* MAPK1 (109570973): mitogen-activated protein kinase 1 [K04371; EC 2.7.11.24]
* MAPK3 (109578667): mitogen-activated protein kinase 3 [K04371; EC 2.7.11.24]
* FOS (109565363): proto-oncogene c-Fos [K04379]
* CASP8 (109569521): caspase-8 [K04398; EC 3.4.22.61]
* TAB2 (109564026): TGF-beta-activated kinase 1 and MAP3K7-binding protein 2 [K04404]
* MAP3K7 (109563902): mitogen-activated protein kinase kinase kinase 7 [K04427; EC 2.7.11.25]
* MAPK8 (109553773): mitogen-activated protein kinase 8 isoform X1 [K04440; EC 2.7.11.24]
* MAPK10 (109560650): mitogen-activated protein kinase 10 isoform X1 [K04440; EC 2.7.11.24]
* MAPK9 (109561331): mitogen-activated protein kinase 9 isoform X1 [K04440; EC 2.7.11.24]
* MAPK14 (109577010): mitogen-activated protein kinase 14 isoform X1 [K04441; EC 2.7.11.24]
* MAPK13 (109577419): mitogen-activated protein kinase 13 [K04441; EC 2.7.11.24]
* JUN (109556235): transcription factor AP-1 [K04448]
* JUND (109561413): transcription factor jun-D [K04449]
* MAPK7 (109574161): mitogen-activated protein kinase 7 isoform X1 [K04464; EC 2.7.11.24]
* CHUK (109553086): inhibitor of nuclear factor kappa-B kinase subunit alpha isoform X1 [K04467; EC 2.7.11.10]
* FOSL1 (109554630): fos-related antigen 1 [K04502]
* IL1B (109566133): interleukin-1 beta [K04519]
* IFNG (109558719): interferon gamma [K04687]
* NFKBIA (109575581): NF-kappa-B inhibitor alpha [K04734]
* RELA (109554392): transcription factor p65 [K04735]
* IL17RA (109558616): interleukin-17 receptor A [K05164]
* IL17RB (109576358): interleukin-17 receptor B isoform X1 [K05165]
* IL17RC (109576231): interleukin-17 receptor C isoform X1 [K05166]
* IL17RE (109576232): interleukin-17 receptor E [K05168]
* IL6 (109558077): interleukin-6 [K05405]
* TBK1 (109559273): serine/threonine-protein kinase TBK1 [K05410; EC 2.7.11.10]
* CSF3 (109573417): granulocyte colony-stimulating factor isoform X1 [K05423]
* CSF2 (109561218): granulocyte-macrophage colony-stimulating factor [K05427]
* IL5 (109561216): interleukin-5 [K05428]
* IL4 (109561213): interleukin-4 [K05430]
* IL13 (109561215): interleukin-13 [K05435]
* IL17A (109576838): interleukin-17A [K05489]
* IL17B (109562187): interleukin-17B isoform X1 [K05490]
* IL17D (109567051): interleukin-17D [K05492]
* IL25 (109564464): interleukin-25 [K05493]
* IL17F (109576869): interleukin-17F [K05494]
* 109560573: growth-regulated protein homolog gamma isoform X1 [K05505]
* 109560578: growth-regulated protein homolog beta-like [K05505]
* 109560579: growth-regulated protein homolog beta [K05505]
* 109560172: C-X-C motif chemokine 6 [K05506]
* IKBKB (109553353): inhibitor of nuclear factor kappa-B kinase subunit beta [K07209; EC 2.7.11.10]
* IKBKE (109570721): LOW QUALITY PROTEIN: inhibitor of nuclear factor kappa-B kinase subunit epsilon [K07211; EC 2.7.11.10]
* MMP13 (109568743): matrix metalloproteinase-13 (collagenase 3) [K07994; EC 3.4.24.-]
* FOSB (109572656): protein fosB [K09029]
* HSP90B1 (109559454): endoplasmin [K09487]
* 109573194: TNF receptor-associated factor 4-like [K09848]
* TRAF4 (109573977): TNF receptor-associated factor 4 [K09848]
* TRAF5 (109570606): TNF receptor-associated factor 5 [K09849]
* CXCL8 (109560570): interleukin-8 [K10030]
* 109560575: C-X-C motif chemokine 15-like isoform X1 [K10030]
* USP25 (109560301): ubiquitin carboxyl-terminal hydrolase 25 isoform X1 [K11849; EC 3.4.19.12]
* TNFAIP3 (109563985): tumor necrosis factor alpha-induced protein 3 [K11859; EC 3.4.19.12]
* PTGS2 (109570734): prostaglandin G/H synthase 2 [K11987; EC 1.14.99.1]
* CXCL10 (109560594): C-X-C motif chemokine 10 [K12671]
* SRSF1 (109573856): serine/arginine-rich splicing factor 1 [K12890]
* ELAVL1 (109561656): ELAV-like protein 1 [K13088]
* 109574464: C-C motif chemokine 2 [K14624]
* CCL20 (109576954): C-C motif chemokine 20 isoform X1 [K14625]
* 109574578: eotaxin [K16597]
* MAPK15 (109568414): LOW QUALITY PROTEIN: mitogen-activated protein kinase 15 [K19603; EC 2.7.11.24]
* CCL17 (109572247): C-C motif chemokine 17 [K21083]
* TRAF3IP2 (109563812): adaptor protein CIKS [K21124]
* 109554668: protein S100-A7 [K21126]
* 109556734: protein S100-A7-like [K21126]
* 109556991: protein S100-A7-like [K21126]
* S100A8 (109556992): protein S100-A8 [K21127]
* S100A9 (109554696): protein S100-A9 [K21128]
* LCN2 (109565822): lipocalin 2 [K21129]
